PpGpp biosynthesis in Thiosulfatimonas sediminis

Class: Purine metabolism. Proteins placed by automatic annotation (unreviewed entries).

Sub-pathway: ppGpp from GDP
Step 1 of 1: guanosine-3',5'-bis(diphosphate) 3'-diphosphatase (EC 3.1.7.2). Genes: spoT (THMIRHAS_24600, A0A6F8PYG3)
  guanosine 3',5'-bis(diphosphate) + H2O = GDP + diphosphate + H(+) [RHEA:14253]
